# RNA processing > RNA surveillance > mRNA deadenylation-dependent decay > mRNA deadenylation > poly(A)-specific ribonuclease (PARN)

Organism: Glycine max
Source: MapMan bin assignment (PLAZA 5.0)

Genes assigned to this bin (2):
- LOC100784997 (poly(A)-specific ribonuclease PARN)
- LOC100808217 (poly(A)-specific ribonuclease PARN)

Identifier: 16.4.2.1.1
Parent bin: RNA processing > RNA surveillance > mRNA deadenylation-dependent decay > mRNA deadenylation
